Csa20g023310 targets
Camelina sativa, PlantRegMap

Method: promoter motif matches that lie in conserved elements or pass the FunTFBS conservation filter

Targets with a functional binding site (FunTFBS) (66):
Csa01g023840, Csa15g001100, Csa09g092570, Csa15g031470, Csa10g031110, Csa03g029260, Csa14g027910, Csa16g005750, Csa18g014630, Csa11g086080, Csa07g011340, Csa09g022500, Csa12g078160, Csa19g018360, Csa09g097920, Csa11g091140, Csa06g032880, Csa09g077300, Csa10g040160, Csa14g005720, Csa19g033950, Csa03g006160, Csa09g069610, Csa17g034620, Csa15g030900,
Csa18g030620, Csa20g074610, Csa18g030600, Csa07g064570, Csa07g059110, Csa03g026330, Csa17g008040, Csa05g011860, Csa18g025380, Csa13g003750, Csa16g049670, Csa10g018400, Csa07g057400, Csa00641s020, Csa01g007490, Csa16g047990, Csa19g011180, Csa19g020880, Csa01g015300, Csa05g032220, Csa19g029130, Csa15g018740, Csa09g084700, Csa19g028520, Csa19g021070,
Csa09g024200, Csa02g007440, Csa20g074600, Csa08g060800, Csa15g017100, Csa20g020610, Csa04g043810, Csa19g029580, Csa04g043530, Csa03g055100, Csa09g080750, Csa05g029690, Csa05g085630, Csa01g024200, Csa08g015970, Csa10g049920
